LPS lipid A biosynthesis in Candidatus Wolbachia massiliensis

Class: Bacterial outer membrane biogenesis. Proteins placed by automatic annotation (unreviewed entries).

Member: glucosamine-1-phosphate N-acetyltransferase (EC 2.3.1.157); UDP-N-acetylglucosamine diphosphorylase (EC 2.7.7.23). Genes: glmU (ID128_01475, A0A7M3U2B1)
  alpha-D-glucosamine 1-phosphate + acetyl-CoA = N-acetyl-alpha-D-glucosamine 1-phosphate + CoA + H(+) [RHEA:13725]
  N-acetyl-alpha-D-glucosamine 1-phosphate + UTP + H(+) = UDP-N-acetyl-alpha-D-glucosamine + diphosphate [RHEA:13509]
